Protoporphyrin-IX biosynthesis in Krasilnikoviella flava

Class: Porphyrin-containing compound metabolism. Proteins placed by automatic annotation (unreviewed entries).

Sub-pathway: 5-aminolevulinate from L-glutamyl-tRNA(Glu)
Step 1 of 2: glutamyl-tRNA reductase (EC 1.2.1.70). Genes: hemA (SAMN04324258_1666, A0A1T5JYT1)
  (S)-4-amino-5-oxopentanoate + tRNA(Glu) + NADP(+) = L-glutamyl-tRNA(Glu) + NADPH + H(+) [RHEA:12344]
Step 2 of 2: glutamate-1-semialdehyde 2,1-aminomutase (EC 5.4.3.8). Genes: hemL (SAMN04324258_1672, A0A1T5JZ23)
  (S)-4-amino-5-oxopentanoate = 5-aminolevulinate [RHEA:14265]

Sub-pathway: coproporphyrinogen-III from 5-aminolevulinate
Step 1 of 4: porphobilinogen synthase (EC 4.2.1.24). Genes: SAMN04324258_1671 (A0A1T5JZ76)
  2 5-aminolevulinate = porphobilinogen + 2 H2O + H(+) [RHEA:24064]
Step 3 of 4: uroporphyrinogen-III synthase (EC 4.2.1.75). Genes: SAMN04324258_1670 (A0A1T5JYR3)
  hydroxymethylbilane = uroporphyrinogen III + H2O [RHEA:18965]
Step 4 of 4: uroporphyrinogen decarboxylase (EC 4.1.1.37). Genes: hemE (SAMN04324258_1667, A0A1T5JYU3)
  uroporphyrinogen III + 4 H(+) = coproporphyrinogen III + 4 CO2 [RHEA:19865]
